Regulon: OGLUM07G19730 targets
Species: Oryza glumaepatula
Database: PlantRegMap
Method: promoter scan with the factor's binding motif, no further support

Genes with the motif in their promoter (517):
EPlOGLuG00000000220, EPlOGLuG00000000280, EPlOGLuG00000000364, EPlOGLuG00000000412, EPlOGLuG00000000427, EPlOGLuG00000000541, EPlOGLuG00000000790, EPlOGLuG00000000959, EPlOGLuG00000001321, EPlOGLuG00000002200, EPlOGLuG00000002340, EPlOGLuG00000002417, EPlOGLuG00000002468, EPlOGLuG00000002525, EPlOGLuG00000002692, EPlOGLuG00000002928, EPlOGLuG00000002948, EPlOGLuG00000003014, EPlOGLuG00000003373, OGLUM01G01760, OGLUM01G01970, OGLUM01G03230, OGLUM01G03280, OGLUM01G03410, OGLUM01G04910,
OGLUM01G05680, OGLUM01G05900, OGLUM01G06420, OGLUM01G06700, OGLUM01G06770, OGLUM01G07190, OGLUM01G08950, OGLUM01G09190, OGLUM01G09330, OGLUM01G09860, OGLUM01G11440, OGLUM01G11740, OGLUM01G12910, OGLUM01G14740, OGLUM01G14840, OGLUM01G18580, OGLUM01G18900, OGLUM01G19540, OGLUM01G20280, OGLUM01G21490, OGLUM01G21500, OGLUM01G22110, OGLUM01G22220, OGLUM01G23210, OGLUM01G23690,
OGLUM01G23830, OGLUM01G24780, OGLUM01G25020, OGLUM01G25680, OGLUM01G27040, OGLUM01G27140, OGLUM01G27420, OGLUM01G28480, OGLUM01G30960, OGLUM01G32410, OGLUM01G32590, OGLUM01G33130, OGLUM01G33410, OGLUM01G33610, OGLUM01G34520, OGLUM01G35710, OGLUM01G36960, OGLUM01G37860, OGLUM01G38020, OGLUM01G39730, OGLUM01G42070, OGLUM01G43040, OGLUM01G43710, OGLUM01G43720, OGLUM01G43820,
OGLUM01G44080, OGLUM01G44370, OGLUM01G45370, OGLUM01G45580, OGLUM01G45760, OGLUM01G46070, OGLUM01G47600, OGLUM01G47720, OGLUM01G48270, OGLUM01G48280, OGLUM01G49860, OGLUM02G00610, OGLUM02G00660, OGLUM02G01380, OGLUM02G01470, OGLUM02G01490, OGLUM02G02970, OGLUM02G03020, OGLUM02G03570, OGLUM02G03840, OGLUM02G05050, OGLUM02G05750, OGLUM02G07210, OGLUM02G07950, OGLUM02G09580,
OGLUM02G10040, OGLUM02G10670, OGLUM02G10680, OGLUM02G10920, OGLUM02G11390, OGLUM02G12250, OGLUM02G13840, OGLUM02G16180, OGLUM02G17050, OGLUM02G17620, OGLUM02G18090, OGLUM02G18730, OGLUM02G18760, OGLUM02G19380, OGLUM02G19460, OGLUM02G20100, OGLUM02G20130, OGLUM02G20150, OGLUM02G20260, OGLUM02G20300, OGLUM02G21090, OGLUM02G21730, OGLUM02G22500, OGLUM02G22890, OGLUM02G25200,
OGLUM02G25230, OGLUM02G26660, OGLUM02G27420, OGLUM02G28830, OGLUM02G28840, OGLUM02G29980, OGLUM02G30500, OGLUM02G31280, OGLUM02G31290, OGLUM02G32160, OGLUM02G32190, OGLUM02G34030, OGLUM02G35460, OGLUM02G38840, OGLUM03G00790, OGLUM03G00890, OGLUM03G01910, OGLUM03G02200, OGLUM03G02500, OGLUM03G03060, OGLUM03G03520, OGLUM03G04030, OGLUM03G04920, OGLUM03G05460, OGLUM03G06920,
OGLUM03G07160, OGLUM03G07610, OGLUM03G08400, OGLUM03G10710, OGLUM03G10850, OGLUM03G11050, OGLUM03G11390, OGLUM03G11410, OGLUM03G12100, OGLUM03G12230, OGLUM03G12290, OGLUM03G12360, OGLUM03G12660, OGLUM03G13630, OGLUM03G15020, OGLUM03G15750, OGLUM03G15930, OGLUM03G16050, OGLUM03G16140, OGLUM03G16850, OGLUM03G17280, OGLUM03G17360, OGLUM03G20280, OGLUM03G21430, OGLUM03G21710,
OGLUM03G23240, OGLUM03G24650, OGLUM03G27900, OGLUM03G28270, OGLUM03G28750, OGLUM03G29070, OGLUM03G30160, OGLUM03G31200, OGLUM03G32600, OGLUM03G32890, OGLUM03G33230, OGLUM03G34570, OGLUM03G34600, OGLUM03G35150, OGLUM03G35310, OGLUM03G35350, OGLUM03G35430, OGLUM03G36010, OGLUM03G37060, OGLUM03G37170, OGLUM03G37860, OGLUM03G37890, OGLUM03G37930, OGLUM03G39480, OGLUM03G40230,
OGLUM04G01760, OGLUM04G01850, OGLUM04G02660, OGLUM04G03670, OGLUM04G03840, OGLUM04G03880, OGLUM04G04250, OGLUM04G05040, OGLUM04G05170, OGLUM04G05510, OGLUM04G05990, OGLUM04G06130, OGLUM04G06390, OGLUM04G06410, OGLUM04G06580, OGLUM04G07410, OGLUM04G07560, OGLUM04G07810, OGLUM04G08580, OGLUM04G08590, OGLUM04G08750, OGLUM04G09570, OGLUM04G09580, OGLUM04G10260, OGLUM04G11110,
OGLUM04G12900, OGLUM04G13440, OGLUM04G14370, OGLUM04G15370, OGLUM04G15740, OGLUM04G16090, OGLUM04G16520, OGLUM04G16740, OGLUM04G18990, OGLUM04G19240, OGLUM04G19310, OGLUM04G19400, OGLUM04G19530, OGLUM04G19690, OGLUM04G19700, OGLUM04G21300, OGLUM04G21400, OGLUM04G23990, OGLUM04G24790, OGLUM04G24800, OGLUM04G24810, OGLUM04G24850, OGLUM04G25440, OGLUM04G25580, OGLUM04G26080,
OGLUM04G26890, OGLUM04G27110, OGLUM04G28690, OGLUM04G28960, OGLUM04G29020, OGLUM04G29510, OGLUM05G01100, OGLUM05G01530, OGLUM05G01640, OGLUM05G01660, OGLUM05G01860, OGLUM05G02540, OGLUM05G02620, OGLUM05G02980, OGLUM05G02990, OGLUM05G03550, OGLUM05G03620, OGLUM05G04270, OGLUM05G04280, OGLUM05G04580, OGLUM05G05050, OGLUM05G06020, OGLUM05G09920, OGLUM05G11460, OGLUM05G11850,
OGLUM05G13910, OGLUM05G15460, OGLUM05G16140, OGLUM05G16440, OGLUM05G16450, OGLUM05G18170, OGLUM05G18580, OGLUM05G20190, OGLUM05G22700, OGLUM05G23360, OGLUM05G23750, OGLUM05G24320, OGLUM05G26230, OGLUM05G26360, OGLUM05G26780, OGLUM05G28610, OGLUM06G00160, OGLUM06G01550, OGLUM06G02080, OGLUM06G03320, OGLUM06G03330, OGLUM06G05260, OGLUM06G05430, OGLUM06G08550, OGLUM06G10810,
OGLUM06G11240, OGLUM06G11770, OGLUM06G12150, OGLUM06G13870, OGLUM06G14470, OGLUM06G14820, OGLUM06G14990, OGLUM06G15300, OGLUM06G16480, OGLUM06G16670, OGLUM06G18260, OGLUM06G19110, OGLUM06G19720, OGLUM06G19790, OGLUM06G20350, OGLUM06G20490, OGLUM06G23140, OGLUM06G24670, OGLUM06G24800, OGLUM06G24850, OGLUM06G25980, OGLUM06G26560, OGLUM06G27270, OGLUM06G28330, OGLUM06G28340,
OGLUM06G29730, OGLUM07G01240, OGLUM07G01300, OGLUM07G01980, OGLUM07G02700, OGLUM07G02710, OGLUM07G03210, OGLUM07G04810, OGLUM07G05180, OGLUM07G05670, OGLUM07G06030, OGLUM07G06040, OGLUM07G06160, OGLUM07G06440, OGLUM07G07610, OGLUM07G09170, OGLUM07G09470, OGLUM07G09650, OGLUM07G09860, OGLUM07G10000, OGLUM07G10030, OGLUM07G10410, OGLUM07G10630, OGLUM07G11510, OGLUM07G12670,
OGLUM07G15090, OGLUM07G18760, OGLUM07G20050, OGLUM07G20270, OGLUM07G20670, OGLUM07G21410, OGLUM07G22620, OGLUM07G23000, OGLUM07G24780, OGLUM07G25040, OGLUM07G25140, OGLUM07G25540, OGLUM07G25570, OGLUM07G26930, OGLUM08G02640, OGLUM08G03360, OGLUM08G04550, OGLUM08G05600, OGLUM08G05610, OGLUM08G06030, OGLUM08G06720, OGLUM08G06730, OGLUM08G07100, OGLUM08G07310, OGLUM08G07610,
OGLUM08G07850, OGLUM08G07890, OGLUM08G08040, OGLUM08G10160, OGLUM08G10320, OGLUM08G12250, OGLUM08G12490, OGLUM08G13280, OGLUM08G14180, OGLUM08G14990, OGLUM08G15020, OGLUM08G15860, OGLUM08G16600, OGLUM08G16630, OGLUM08G17270, OGLUM08G17770, OGLUM08G17870, OGLUM08G17890, OGLUM08G18030, OGLUM08G18400, OGLUM08G19750, OGLUM08G21960, OGLUM08G22050, OGLUM08G22090, OGLUM08G22280,
OGLUM08G23680, OGLUM08G24950, OGLUM08G25400, OGLUM09G02890, OGLUM09G03150, OGLUM09G03470, OGLUM09G03880, OGLUM09G04100, OGLUM09G04830, OGLUM09G05400, OGLUM09G06130, OGLUM09G06550, OGLUM09G07540, OGLUM09G08490, OGLUM09G08870, OGLUM09G10490, OGLUM09G11770, OGLUM09G12390, OGLUM09G12450, OGLUM09G12680, OGLUM09G12890, OGLUM09G13750, OGLUM09G14370, OGLUM09G14670, OGLUM09G14740,
OGLUM09G16040, OGLUM09G16370, OGLUM09G17930, OGLUM09G19700, OGLUM09G20180, OGLUM10G01950, OGLUM10G03160, OGLUM10G03260, OGLUM10G04750, OGLUM10G05350, OGLUM10G06570, OGLUM10G06730, OGLUM10G08630, OGLUM10G08650, OGLUM10G09520, OGLUM10G11330, OGLUM10G11510, OGLUM10G12350, OGLUM10G13050, OGLUM10G13380, OGLUM10G13890, OGLUM10G14130, OGLUM10G14150, OGLUM10G14610, OGLUM10G14790,
OGLUM10G14970, OGLUM10G15280, OGLUM10G16180, OGLUM10G16380, OGLUM10G16900, OGLUM10G17010, OGLUM10G18900, OGLUM10G19180, OGLUM10G19470, OGLUM11G01650, OGLUM11G02930, OGLUM11G03370, OGLUM11G03610, OGLUM11G03630, OGLUM11G03760, OGLUM11G04030, OGLUM11G04040, OGLUM11G04820, OGLUM11G05830, OGLUM11G05840, OGLUM11G06040, OGLUM11G06190, OGLUM11G08500, OGLUM11G09540, OGLUM11G10960,
OGLUM11G11550, OGLUM11G12180, OGLUM11G12790, OGLUM11G15060, OGLUM11G15880, OGLUM11G16010, OGLUM11G18350, OGLUM11G19360, OGLUM11G19420, OGLUM11G20430, OGLUM11G20630, OGLUM11G22920, OGLUM11G22960, OGLUM11G22970, OGLUM11G23060, OGLUM12G03690, OGLUM12G04130, OGLUM12G04900, OGLUM12G05440, OGLUM12G05910, OGLUM12G06200, OGLUM12G06760, OGLUM12G06900, OGLUM12G07010, OGLUM12G07120,
OGLUM12G08000, OGLUM12G08330, OGLUM12G08970, OGLUM12G12260, OGLUM12G14090, OGLUM12G14570, OGLUM12G14900, OGLUM12G17120, OGLUM12G17390, OGLUM12G17660, OGLUM12G18640, OGLUM12G18990, OGLUM12G19490, OGLUM12G20450, OGLUM12G20480, OGLUM12G21100, OGLUM12G21320
